Butanoate metabolism - Nonlabens dokdonensis
KEGG pathway ndo00650
Organism: Nonlabens dokdonensis (Prokaryotes > Bacteria > Bacteroidota > Nonlabens)
Genes are placed on KEGG's reference pathway by orthology. The organism may not use every step.
Class: Metabolism > Carbohydrate metabolism

[Reactions]
* Acetyl-CoA <=> Acetoacetyl-CoA. 2 Acetyl-CoA <=> CoA + Acetoacetyl-CoA (R00238, EC 2.3.1.9). Catalysed by acetyl-CoA C-acetyltransferase: atoB (DDD_2603).
* (S)-3-Hydroxy-3-methylglutaryl-CoA => Acetoacetate + Acetyl-CoA. (S)-3-Hydroxy-3-methylglutaryl-CoA <=> Acetyl-CoA + Acetoacetate (R01360, EC 4.1.3.4). Catalysed by hydroxymethylglutaryl-CoA lyase: mvaB (DDD_2164).
* Succinate semialdehyde => Succinate. Succinate semialdehyde + NAD+ + H2O <=> Succinate + NADH + H+ (R00713, EC 1.2.1.16). Catalysed by succinate-semialdehyde dehydrogenase / glutarate-semialdehyde dehydrogenase: DDD_3304, DDD_2975.
* Succinate semialdehyde => Succinate. Succinate semialdehyde + NADP+ + H2O <=> Succinate + NADPH + H+ (R00714, EC 1.2.1.16, 1.2.1.79). Catalysed by succinate-semialdehyde dehydrogenase / glutarate-semialdehyde dehydrogenase: DDD_3304, DDD_2975.
* Acetoacetate <=> Acetoacetyl-CoA. Succinyl-CoA + Acetoacetate <=> Succinate + Acetoacetyl-CoA (R00410, EC 2.8.3.5). Catalysed by 3-oxoacid CoA-transferase subunit A: DDD_1364; 3-oxoacid CoA-transferase subunit B: scoB (DDD_1362).
* Succinate <=> Fumarate. Quinone + Succinate <=> Hydroquinone + Fumarate (R02164, EC 1.3.5.1). Catalysed by succinate dehydrogenase flavoprotein subunit: sdhA (DDD_1537); succinate dehydrogenase iron-sulfur subunit: sdhB (DDD_1538); succinate dehydrogenase cytochrome b subunit: sdhC (DDD_1536).
* Crotonoyl-CoA <=> (S)-3-Hydroxybutanoyl-CoA. (S)-3-Hydroxybutanoyl-CoA <=> Crotonoyl-CoA + H2O (R03026, EC 4.2.1.150). Catalysed by short-chain-enoyl-CoA hydratase: crt (DDD_1669).
* (S)-3-Hydroxybutanoyl-CoA <=> Acetoacetyl-CoA. (S)-3-Hydroxybutanoyl-CoA + NAD+ <=> Acetoacetyl-CoA + NADH + H+ (R01975, EC 1.1.1.35). Catalysed by 3-hydroxyacyl-CoA dehydrogenase: DDD_2658.
* (S)-3-Hydroxybutanoyl-CoA <=> Acetoacetyl-CoA. (S)-3-Hydroxybutanoyl-CoA + NADP+ <=> Acetoacetyl-CoA + NADPH + H+ (R01976, EC 1.1.1.157). Catalysed by 3-hydroxybutyryl-CoA dehydrogenase: DDD_2182, DDD_2587.
